Pathway: Taste transduction - Meriones unguiculatus (Mongolian gerbil)
KEGG pathway mun04742
Organism: Meriones unguiculatus (Mongolian gerbil) (Eukaryotes > Animals > Mammals > Rodents)
Projected from a reference pathway through KEGG orthologs, so not all of it need apply to this organism.
Class: Organismal Systems > Sensory system

[Interactions and regulation (reference wiring, genes placed by orthology)]
  Saccharin sodium anhydrous/Acesulfame potassium (NF)/Cyclamate activates the complex of Tas1r3 + Tas1r2.
  The complex of Tas1r3 + Tas1r2 activates Gnat3/Gnb3/Gng13.
  Gnat3/Gnb3/Gng13 activates Plcb2 group (Plcb2, Plcb3, Plcb1, 110563159 [PLCB]) and Pde1c/Pde1b/Pde1a.
  Plcb2 group activates D-myo-Inositol 1,4,5-trisphosphate.
  D-myo-Inositol 1,4,5-trisphosphate activates Itpr3.
  Sucrose/D-Fructose/D-Glucose activates the complex of Tas1r3 + Tas1r2.
  D-Phenylalanine/D-Alanine/D-Serine activates the complex of Tas1r3 + Tas1r2.
  Adcy4/Adcy6/Adcy8 activates 3',5'-Cyclic AMP.
  3',5'-Cyclic AMP activates Prkaca/Prkacb/110564555 [PKA].
  Tas1r2 binds Tas1r3.
  Calcium cation activates Trpm5.
  Scn3a/Scn9a/110557626 [SCN2A] activates Calhm1.
  GMP activates Grm1/Grm4 and Tas1r3.
  Tas1r3 activates Gnat3/Gnb3/Gng13.
  IMP activates Grm1/Grm4 and Tas1r3.
  L-Glutamate activates Grm1/Grm4 and Tas1r3.
  Acetylcholine activates Chrm3.
  Chrm3 indirectly activates Calhm1.
  ATP activates P2rx2, P2rx3, P2ry1 and P2ry4.
  Hydrochloric acid activates Pkd2l1.
  Citrate activates Pkd2l1.
  (S)-Malate activates Pkd2l1.
  4-Aminobutanoate activates Gabbr2/Gabbr1 and Gabra6 group (Gabra6, Gabra1, Gabra5, Gabra4, Gabra2, Gabra3).
  Serotonin activates Htr1d group (Htr1d, Htr1b, Htr1f, Htr1a).
  Serotonin activates Htr3b/Htr3a by binding.

[Genes]
  Entpd2 (110557033): ectonucleoside triphosphate diphosphohydrolase 2 [K01509; EC 3.6.1.-]
  Chrm3 (110551449): muscarinic acetylcholine receptor M3 [K04131]
  Htr1d (110545408): 5-hydroxytryptamine receptor 1 [K04153]
  Htr1b (110560676): 5-hydroxytryptamine receptor 1 [K04153]
  Htr1f (110562782): 5-hydroxytryptamine receptor 1 [K04153]
  Htr1a (110565497): 5-hydroxytryptamine receptor 1 [K04153]
  P2ry1 (110566209): P2Y purinoceptor 1 [K04270]
  P2ry4 (110564266): P2Y purinoceptor 4 [K04271]
  Cacna1a (110545836): voltage-dependent P/Q-type calcium channel subunit alpha-1A isoform X1 [K04344]
  Prkaca (110545842): cAMP-dependent protein kinase catalytic subunit alpha isoform X1 [K04345; EC 2.7.11.11]
  Prkacb (110555016): cAMP-dependent protein kinase catalytic subunit beta isoform X1 [K04345; EC 2.7.11.11]
  110564555: cGMP-dependent protein kinase 1 [K04345; EC 2.7.11.11]
  Gng13 (110548730): guanine nucleotide-binding protein G(I)/G(S)/G(O) subunit gamma-13 [K04547]
  Grm1 (110566206): metabotropic glutamate receptor 1 isoform X1 [K04603]
  Grm4 (110543779): metabotropic glutamate receptor 4 [K04607]
  Gabbr2 (110551130): gamma-aminobutyric acid type B receptor subunit 2 [K04615]
  Gabbr1 (110563047): gamma-aminobutyric acid type B receptor subunit 1 isoform X1 [K04615]
  Tas1r2 (110545293): taste receptor type 1 member 2 [K04625]
  Tas1r3 (110560102): taste receptor type 1 member 3 [K04626]
  Htr3b (110546464): 5-hydroxytryptamine receptor 3 [K04819]
  Htr3a (110546479): 5-hydroxytryptamine receptor 3 [K04819]
  Scnn1a (110548570): amiloride-sensitive sodium channel subunit alpha [K04824]
  Scnn1b (110550638): amiloride-sensitive sodium channel subunit beta [K04825]
  Scnn1g (110550645): amiloride-sensitive sodium channel subunit gamma [K04827]
  Asic2 (110549607): acid-sensing ion channel 2 [K04828]
  110557626: voltage-gated sodium channel type II alpha [K04834]
  Scn3a (110557625): voltage-gated sodium channel type III alpha [K04836]
  Scn9a (110561169): voltage-gated sodium channel type IX alpha [K04841]
  Cacna1c (110541273): voltage-dependent L-type calcium channel subunit alpha-1C isoform X1 [K04850]
  Kcnk5 (110551988): potassium channel subfamily K member 5 [K04916]
  Hcn4 (110556134): hyperpolarization activated cyclic nucleotide-gated potassium channel 4 [K04957]
  Itpr3 (110543748): inositol 1,4,5-trisphosphate receptor type 3 [K04960]
  Trpm5 (110547245): transient receptor potential cation channel subfamily M member 5 [K04980]
  Pkd2l1 (110552980): polycystin 2L1 [K04990]
  Gabra6 (110541491): gamma-aminobutyric acid receptor subunit alpha-6 isoform X1 [K05175]
  Gabra1 (110555027): gamma-aminobutyric acid receptor subunit alpha-1 [K05175]
  Gabra5 (110555457): gamma-aminobutyric acid receptor subunit alpha-5 [K05175]
  Gabra4 (110563007): gamma-aminobutyric acid receptor subunit alpha-4 isoform X1 [K05175]
  Gabra2 (110566282): gamma-aminobutyric acid receptor subunit alpha-2 [K05175]
  Gabra3 (132651450): gamma-aminobutyric acid receptor subunit alpha-3 [K05175]
  P2rx2 (110553168): P2X purinoceptor 2 isoform X8 [K05216]
  P2rx3 (110551961): P2X purinoceptor 3 [K05217]
  Plcb2 (110550598): 1-phosphatidylinositol 4,5-bisphosphate phosphodiesterase beta-2 isoform X1 [K05858; EC 3.1.4.11]
  Plcb3 (110551595): 1-phosphatidylinositol 4,5-bisphosphate phosphodiesterase beta-3 [K05858; EC 3.1.4.11]
  Plcb1 (110555720): 1-phosphatidylinositol 4,5-bisphosphate phosphodiesterase beta-1 isoform X1 [K05858; EC 3.1.4.11]
  110563159: 1-phosphatidylinositol 4,5-bisphosphate phosphodiesterase beta-4 isoform X1 [K05858; EC 3.1.4.11]
  Gnb3 (110548560): guanine nucleotide-binding protein G(I)/G(S)/G(T) subunit beta-3 [K07825]
  Adcy4 (110556521): adenylate cyclase type 4 isoform X1 [K08044; EC 4.6.1.1]
  Adcy6 (110559444): adenylate cyclase type 6 isoform X2 [K08046; EC 4.6.1.1]
  Adcy8 (110561696): adenylate cyclase type 8 isoform X1 [K08048; EC 4.6.1.1]
  110544011: taste receptor type 2 member 134-like [K08474]
  Tas2r16 (110549542): taste receptor type 2 member 16 [K08474]
  Tas2r60 (110558405): taste receptor type 2 member 60 [K08474]
  Tas2r1 (110562393): taste receptor type 2 member 1 [K08474]
  110564025: taste receptor type 2 member 103-like [K08474]
  Pde1c (110554671): dual specificity calcium/calmodulin-dependent 3',5'-cyclic nucleotide phosphodiesterase 1C isoform X1 [K13755; EC 3.1.4.17]
  Pde1b (110557591): dual specificity calcium/calmodulin-dependent 3',5'-cyclic nucleotide phosphodiesterase 1B isoform X1 [K13755; EC 3.1.4.17]
  Pde1a (110562902): dual specificity calcium/calmodulin-dependent 3',5'-cyclic nucleotide phosphodiesterase 1A isoform X3 [K13755; EC 3.1.4.17]
  Gnat3 (110540495): guanine nucleotide-binding protein G(t) subunit alpha 3 [K19729]
  Calhm1 (110556724): calcium homeostasis modulator protein 1 [K19738]
